Pathway: Cobalamin transport and metabolism - Galeopterus variegatus (Sunda flying lemur)
KEGG pathway gvr04980
Organism: Galeopterus variegatus (Sunda flying lemur) (Eukaryotes > Animals > Mammals > Dermoptera)
The steps and any description are KEGG's general ones. This genome's genes are matched to them by orthology.
Class: Organismal Systems > Digestive system

[Interactions and regulation (reference wiring, genes placed by orthology)]
- Key: -> activation, -| inhibition, => induced expression, =| repressed expression, --- binding, -+- dissociation, ..> indirect effect, -/- lost interaction, ... state change.
- TCN1 --- Cyanocobalamin/Methylcobalamin/Cobamide coenzyme
- ZNF76/ZNF143 --- HCFC1
- ZNF76/ZNF143 is linked to THAP11 (relation type not given)
- HCFC1 => MMACHC
- MMAB -> Cob(II)alamin (binding/association)
- Cobamide coenzyme -> MMUT
- Cobamide coenzyme --- MMAA
- MMAA --- MMUT
- CBLIF --- Cyanocobalamin/Methylcobalamin/Cobamide coenzyme
- TCN2 --- Cyanocobalamin/Methylcobalamin/Cobamide coenzyme
- TCN2 --- CD320
- CD320 --- TCN2
- TCN2 -+- Cyanocobalamin/Methylcobalamin/Cobamide coenzyme
- Hydroxocobalamin/Cyanocobalamin/Methylcobalamin -> MMACHC (binding/association)
- Cob(II)alamin --- MMADHC
- Cob(II)alamin -> MMADHC (binding/association)
- MMADHC ... Cob(II)alamin
- [Methionine synthase]-cob(II)alamin -> MTRR (binding/association)

[Genes]
- MTR (103591029): methionine synthase isoform X1 [K00548; EC 2.1.1.13]
- MTRR (103597915): methionine synthase reductase isoform X1 [K00597; EC 1.16.1.8]
- MMAB (103599374): cob(I)yrinic acid a,c-diamide adenosyltransferase, mitochondrial [K00798; EC 2.5.1.17]
- MMUT (103610054): LOW QUALITY PROTEIN: methylmalonyl-CoA mutase, mitochondrial [K01847; EC 5.4.99.2]
- ABCD4 (103586282): ATP-binding cassette sub-family D member 4 [K05678; EC 7.6.2.8]
- CD320 (103599761): CD320 antigen [K06734]
- MMAA (103595265): GTPase [K07588; EC 3.6.5.-]
- PRDX1 (103592244): peroxiredoxin-1 [K13279; EC 1.11.1.24]
- CBLIF (103600518): gastric intrinsic factor [K14615]
- LMBRD1 (103593307): LMBR1 domain-containing protein 1 [K14617]
- MMACHC (103592243): methylmalonic aciduria and homocystinuria type C protein [K14618; EC 1.16.1.6, 2.5.1.151]
- TCN2 (103590702): transcobalamin-2 [K14619]
- HCFC1 (103595092): host cell factor 1 isoform X1 [K14966]
- ZNF76 (103590224): zinc finger protein 143/76 [K20828]
- ZNF143 (103593188): zinc finger protein 143/76 [K20828]
- THAP11 (103586203): THAP domain-containing protein 11 [K23211]
- TCN1 (103600519): transcobalamin-1 [K25741]
- MMADHC (103609733): cobalamin trafficking protein CblD [K26006]
